Citrate cycle (TCA cycle) in unclassified Ruminococcaceae (metagenomic species pangenome msp_0664)
Subsystem of Gut microbiome atlas model msp_0664, a genome-scale metabolic model of unclassified Ruminococcaceae (metagenomic species pangenome msp_0664). It holds 9 reactions.
The model file names no subsystems; reactions are grouped by the subsystem or pathway that their identifiers have in BiGG, VMH, KEGG or MetaCyc, so a group may be only a fragment of its pathway.

1. Oxalosuccinate:NADP+ oxidoreductase (decarboxylating) (rxn00199), EC 1.1.1.42
   H+ + Oxalosuccinate => CO2 + 2-Oxoglutarate  (cytosol)

2. 2-oxoglutarate:ferredoxin oxidoreductase (decarboxylating) (rxn14048), EC 1.2.7.3
   CoA + 2-Oxoglutarate + 2 Oxidizedferredoxin => CO2 + 2 H+ + Succinyl-CoA + 2 Reducedferredoxin  (cytosol)

3. Pyruvate:carbon-dioxide ligase (ADP-forming) (rxn00250), EC 6.4.1.1
   ATP + Pyruvate + H2CO3 <=> ADP + Phosphate + Oxaloacetate + H+  (cytosol)

4. Citrate oxaloacetate-lyase ((pro-3S)-CH2COO- -> acetyl-CoA) (rxn00256), EC 2.3.3.1, 2.3.3.3, 4.1.3.7
   H2O + Acetyl-CoA + Oxaloacetate => CoA + H+ + Citrate  (cytosol)

5. citrate hydro-lyase (rxn00974), EC 4.2.1.3, 4.2.1.4
   Citrate <=> H2O + cis-Aconitate  (cytosol)

6. isocitrate hydro-lyase (rxn01388), EC 4.2.1.3
   Isocitrate <=> H2O + cis-Aconitate  (cytosol)

7. (S)-Malate hydro-lyase (rxn00799), EC 4.2.1.2
   L-Malate <=> H2O + Fumarate  (cytosol)

8. Succinate:ubiquinone oxidoreductase (rxn06109), EC 1.3.5.1
   Succinate + Q <=> Fumarate + QH2  (cytosol)

9. Isocitrate:NADP+ oxidoreductase (decarboxylating) (rxn01387), EC 1.1.1.42
   NADPH + H+ + Oxalosuccinate => NADP + Isocitrate  (cytosol)